Mycolic acid biosynthesis in Nocardia stercoris

Class: Lipid metabolism. Proteins placed by automatic annotation (unreviewed entries).

Member: enoyl-[acyl-carrier-protein] reductase (NADH) (EC 1.3.1.9). Genes: fabI (EBN03_22115, A0A3M2L1F8)
  a 2,3-saturated acyl-CoA + NAD(+) = a (2E)-enoyl-CoA + NADH + H(+) [RHEA:18177]
  a 2,3-saturated acyl-[ACP] + NAD(+) = a (2E)-enoyl-[ACP] + NADH + H(+) [RHEA:10240]
Other members. Genes: EBN03_31570 (A0A3M2KT65), EBN03_17510 (A0A3M2L0H2), EBN03_25640 (A0A3M2L0Y3), EBN03_17515 (A0A3M2L3V3), EBN03_11390 (A0A3M2L4H4), EBN03_09235 (A0A3M2L9F2)
